Organism: Penicillium antarcticum. Proteins placed by automatic annotation (unreviewed entries).

Other members. Genes: PENANT_c008G00343 (A0A1V6QAB9), PENANT_c008G07077 (A0A1V6QBE7)

Pathway: biotin biosynthesis (cofactor biosynthesis) in Penicillium antarcticum.
